Target: Hand2
Organism: Mus musculus (translated from human by orthology)
Evidence: text mining, prediction, high-throughput screens or automatic expansion of pathway diagrams; not curated as such by hand
Identifier: Q61039
Protein name: Heart- and neural crest derivatives-expressed protein 2

Text-mined or predicted regulation:
Hand2 (Heart- and neural crest derivatives-expressed protein 2) induces transcription of Hand2 [ExTRI; PMID 10952904]
Mef2c induces transcription of Hand2 [GEREDB; PMID 17420000]
Neurod1 (Neurogenic differentiation factor 1) induces transcription of Hand2 [ExTRI; PMID 9162005]
Phox2b (Paired mesoderm homeobox protein 2B) induces transcription of Hand2 [ExTRI; PMID 10952904]
Transcription factors without a cited paper, each regulates transcription of Hand2: Ctbp2, Suz12, Tcf12 [ENCODE-proximal]; Ctcf, E2f1, E2f4, Egr1, Fos, Foxa1, Gata3, Hnf4a, Prdm14, Stat1 [PAZAR, DoRothEA confidence D]; Mycn, Pax6, Pcgf2, Pou5f1 [ReMap, DoRothEA confidence D]